Organism: Helianthus annuus
Source: MapMan bin assignment (PLAZA 5.0)

Genes assigned to this bin (3):
- HanXRQChr09g0254661
- HanXRQChr14g0445551
- HanXRQChr15g0485431

MapMan bin: Cell wall organisation > cellulose > cellulose synthase complex (CSC) > microtubule-dependent CSC insertion > regulatory protein (CSI)
Identifier: 21.1.1.4.2
Parent bin: Cell wall organisation > cellulose > cellulose synthase complex (CSC) > microtubule-dependent CSC insertion
